Organism: Micrurus fulvius. Proteins placed by automatic annotation (unreviewed entries).

Sub-pathway: XMP from IMP
Step 1 of 1: IMP dehydrogenase (EC 1.1.1.205). Genes: IMPDH (U3FWT9)
  IMP + NAD(+) + H2O = XMP + NADH + H(+) [RHEA:11708]

Pathway: XMP biosynthesis via de novo pathway (purine metabolism) in Micrurus fulvius.
